Organism: Salpingoeca rosetta. Proteins placed by automatic annotation (unreviewed entries).

Other members. Genes: PTSG_08037 (F2UHT7)

Pathway: phosphatidylethanolamine biosynthesis (phospholipid metabolism) in Salpingoeca rosetta.
